Organism: Corchorus olitorius

Inferred computationally, by protein orthology, from the curated rice pathway; names of forms and residue numbers follow that pathway's proteins.

Steps:

Step 1. 4-coumaroyl-CoA+coumaroyl-CoA+malonyl-CoA->bis-noryangonin+coenzyme A+CO2
Equation: 4-coumaroyl-CoA + coumaroyl-CoA + Mal-CoA → bis-noryangonin + CO2 + CoA-SH
Compartment: cytosol
Catalysed by: Homologues of chalcone synthase (LOC_OS07G11440.1), acyltransferase activity, transferring groups other than amino-acyl groups (EC 2.3.1)
Where:
  Mal-CoA = malonyl-CoA(5-)
  CoA-SH = coenzyme A(4-)
  Homologues of chalcone synthase (LOC_OS07G11440.1) = any of A0A1R3J0G3, A0A1R3JAX3, A0A1R3JAV3, A0A1R3HSU5, A0A1R3JWV9, A0A1R3JAW5, A0A1R3HIK1, A0A1R3KQ87

Participating genes (8): A0A1R3HIK1, A0A1R3HSU5, A0A1R3J0G3, A0A1R3JAV3, A0A1R3JAW5, A0A1R3JAX3, A0A1R3JWV9, A0A1R3KQ87

Name of the pathway: Resveratrol biosynthesis
Plant Reactome R-COL-1119630; GO: stilbene biosynthetic process (GO:0009811)

Part of: Secondary metabolism